Acetoin degradation in Tritonibacter litoralis

Class: Ketone degradation. Proteins placed by automatic annotation (unreviewed entries).

Other members. Genes: GFB49_08750 (A0A843YIG8)
